Glycerophospholipid metabolism in Halorarum halophilum

Class: Membrane lipid metabolism. Proteins placed by automatic annotation (unreviewed entries).

Member: geranylgeranylglycerol-phosphate geranylgeranyltransferase (EC 2.5.1.42). Genes: HUG10_06250 (A0A7D5GK15)
  sn-3-O-(geranylgeranyl)glycerol 1-phosphate + (2E,6E,10E)-geranylgeranyl diphosphate = 2,3-bis-O-(geranylgeranyl)-sn-glycerol 1-phosphate + diphosphate [RHEA:18109]
Member: sn-glycerol-1-phosphate dehydrogenase (EC 1.1.1.261). Genes: egsA (HUG10_17845, A0A7D5KVQ1)
  sn-glycerol 1-phosphate + NAD(+) = dihydroxyacetone phosphate + NADH + H(+) [RHEA:21412]
  sn-glycerol 1-phosphate + NADP(+) = dihydroxyacetone phosphate + NADPH + H(+) [RHEA:21416]
Member: phosphoglycerol geranylgeranyltransferase (EC 2.5.1.41). Genes: HUG10_14840 (A0A7D5KF68)
  sn-glycerol 1-phosphate + (2E,6E,10E)-geranylgeranyl diphosphate = sn-3-O-(geranylgeranyl)glycerol 1-phosphate + diphosphate [RHEA:23404]
Member: CDP-2,3-bis-(O-geranylgeranyl)-sn-glycerol synthase (EC 2.7.7.67). Genes: carS (HUG10_18095, A0A7D5GDY8)
  2,3-bis-O-(geranylgeranyl)-sn-glycerol 1-phosphate + CTP + H(+) = CDP-2,3-bis-O-(geranylgeranyl)-sn-glycerol + diphosphate [RHEA:25690]
